Selenocysteinyl-tRNA(Sec) biosynthesis in Rudaeicoccus suwonensis

Class: Aminoacyl-tRNA biosynthesis. Proteins placed by automatic annotation (unreviewed entries).

Sub-pathway: L-seryl-tRNA(Sec) from L-serine and tRNA(Sec)
Step 1 of 1: serine--tRNA ligase (EC 6.1.1.11). Genes: serS (BKA23_0049, A0A561E6P5)
  tRNA(Sec) + L-serine + ATP = L-seryl-tRNA(Sec) + AMP + diphosphate + H(+) [RHEA:42580]
  tRNA(Ser) + L-serine + ATP = L-seryl-tRNA(Ser) + AMP + diphosphate + H(+) [RHEA:12292]

Sub-pathway: selenocysteinyl-tRNA(Sec) from L-seryl-tRNA(Sec) (bacterial route)
Step 1 of 1: L-seryl-tRNA(Sec) selenium transferase (EC 2.9.1.1). Genes: selA (BKA23_1133, A0A561E9S3)
  L-seryl-tRNA(Sec) + selenophosphate + H(+) = L-selenocysteinyl-tRNA(Sec) + phosphate [RHEA:22728]
